# Carotenoid biosynthesis - Streptomyces vietnamensis
KEGG pathway svt00906
Organism: Streptomyces vietnamensis (Prokaryotes > Bacteria > Actinomycetota > Streptomyces)
Genes are placed on KEGG's reference pathway by orthology. The organism may not use every step.
Class: Metabolism > Metabolism of terpenoids and polyketides

Reactions
Geranylgeranyl diphosphate => Prephytoene diphosphate. 2 Geranylgeranyl diphosphate <=> Diphosphate + Prephytoene diphosphate (R02065, EC 2.5.1.32). Catalysed by 15-cis-phytoene synthase: SVTN_31620.
Prephytoene diphosphate => 15-cis-Phytoene. Prephytoene diphosphate <=> Diphosphate + 15-cis-Phytoene (R04218, EC 2.5.1.32). Catalysed by 15-cis-phytoene synthase: SVTN_31620.
Prephytoene diphosphate => 15-cis-Phytoene. Prephytoene diphosphate <=> all-trans-Phytoene + Diphosphate (R07270, EC 2.5.1.32). Catalysed by 15-cis-phytoene synthase: SVTN_31620.
